Organism: Calamus simplicifolius
Source: MapMan bin assignment (PLAZA 5.0)

Genes assigned to this bin (1):
- CALSI_Maker00047383

MapMan bin: RNA processing > RNA modification > pseudouridylation > tRNA pseudouridine synthase (TruD)
Identifier: 16.5.3.3
Parent bin: RNA processing > RNA modification > pseudouridylation
